2683196.3 (emmamglass/ProbioticsAndWomensHealth): genome-scale metabolic model of Pigmentibacter ruber
File 2683196.3.sbml in the GitHub repository emmamglass/ProbioticsAndWomensHealth.

The model has 1221 reactions, 1321 metabolites and 905 genes. Metabolites by compartment: cytosol 1272, extracellular 49.
The model file names no subsystems; reactions are grouped by the subsystem or pathway that their identifiers have in BiGG, VMH, KEGG or MetaCyc, so a group may be only a fragment of its pathway.

Subsystems (reactions, genes):
- Reactions with no subsystem: 97, 150
- Purine metabolism: 77, 94
- Pyrimidine metabolism: 63, 45
- Exchange and demand reactions: 50, 0
- Transport: 43, 0
- Fatty acid biosynthesis: 42, 24
- Arginine and proline metabolism: 27, 28
- Glycine, serine and threonine metabolism: 27, 32
- Tyrosine metabolism: 25, 10
- Valine, leucine and isoleucine degradation: 24, 24
- Porphyrin and chlorophyll metabolism: 24, 31
- Amino sugar and nucleotide sugar metabolism: 24, 28
- Cysteine and methionine metabolism: 23, 34
- Glycolysis / Gluconeogenesis: 23, 30
- Phenylalanine metabolism: 23, 33
- Metabolism of xenobiotics by cytochrome P450: 22, 9
- Ubiquinone and other terpenoid-quinone biosynthesis: 22, 32
- Fatty acid elongation: 20, 7
- Alanine, aspartate and glutamate metabolism: 19, 32
- Tryptophan metabolism: 19, 14
- Histidine metabolism: 17, 24
- Folate biosynthesis: 16, 14
- Glycerophospholipid metabolism: 16, 14
- Phenylalanine, tyrosine and tryptophan biosynthesis: 15, 24
- Nicotinate and nicotinamide metabolism: 15, 14
- Lipopolysaccharide biosynthesis: 14, 21
- Pentose phosphate pathway: 13, 17
- Lysine biosynthesis: 13, 17
- Citrate cycle (TCA cycle): 12, 15
- Glutathione metabolism: 12, 13
- Terpenoid backbone biosynthesis: 12, 11
- Chlorocyclohexane and chlorobenzene degradation: 12, 7
- Pyruvate metabolism: 11, 13
- Riboflavin metabolism: 11, 13
- Fatty Acid Degradation: 11, 16
- Drug metabolism - other enzymes: 11, 9
- Drug metabolism - cytochrome P450: 10, 9
- Fructose and mannose metabolism: 9, 14
- Steroid hormone biosynthesis: 9, 4
- Pantothenate and CoA biosynthesis: 9, 7
- Benzoate degradation: 9, 10
- Selenocompound metabolism: 8, 19
- One carbon pool by folate: 8, 7
- beta-Alanine metabolism: 8, 10
- Glycerolipid metabolism: 8, 11
- Starch and sucrose metabolism: 8, 12
- Chloroalkane and chloroalkene degradation: 8, 8
- Thiamine metabolism: 8, 9
- Caffeine metabolism: 8, 1
- Glyoxylate and dicarboxylate metabolism: 7, 18
- Methane metabolism: 7, 9
- Propanoate metabolism: 7, 6
- Vitamin B6 metabolism: 7, 5
- Galactose metabolism: 6, 12
- Nitrogen metabolism: 6, 10
- Taurine and hypotaurine metabolism: 6, 5
- Sphingolipid metabolism: 6, 6
- Peptidoglycan biosynthesis: 6, 9
- Steroid biosynthesis: 6, 3
- Geraniol degradation: 6, 4
- Limonene and pinene degradation: 5, 5
- Streptomycin biosynthesis: 5, 8
- Biotin metabolism: 5, 4
- Aminobenzoate degradation: 4, 5
- D-Glutamine and D-glutamate metabolism: 4, 5
- Pentose and glucuronate interconversions: 4, 5
- Ascorbate and aldarate metabolism: 4, 3
- Butanoate metabolism: 4, 3
- Carotenoid biosynthesis: 4, 2
- Inositol phosphate metabolism: 4, 4
- Toluene degradation: 4, 4
- Lipoic acid metabolism: 3, 2
- Arachidonic acid metabolism: 3, 2
- Biosynthesis of unsaturated fatty acids: 3, 8
- Ether lipid metabolism: 3, 3
- D-Alanine metabolism: 3, 5
- fatty acid beta-oxidation II (peroxisome): 3, 5
- Nitrotoluene degradation: 3, 2
- Penicillin and cephalosporin biosynthesis: 3, 3
- alpha-Linolenic acid metabolism: 3, 2
- Xylene degradation: 3, 2
- Monoterpenoid biosynthesis: 3, 1
- Cyanoamino acid metabolism: 3, 2
- Styrene degradation: 3, 4
- Fluorobenzoate degradation: 3, 4
- Aminoacyl-tRNA biosynthesis: 2, 4
- Biosynthesis of ansamycins: 2, 2
- Carbon fixation in photosynthetic organisms: 2, 2
- Sulfur metabolism: 2, 3
- Naphthalene degradation: 2, 3
- capsaicin biosynthesis: 2, 0
- Glucosinolate biosynthesis: 1, 2
- C5-Branched dibasic acid metabolism: 1, 2
- Caprolactam degradation: 1, 2
- S-methyl-5'-thioadenosine degradation III: 1, 1
- cyanate degradation: 1, 5
- pyruvate fermentation to acetate and lactate I: 1, 6
- superpathway of cytosolic glycolysis (plants), pyruvate dehydrogenase and TCA cycle: 1, 4
- Steroid degradation: 1, 1
- superpathway of seleno-compound metabolism: 1, 3
- superpathway of ergosterol biosynthesis I: 1, 1
- superpathway of (Kdo)2-lipid A biosynthesis: 1, 1
- Valine, leucine and isoleucine biosynthesis: 1, 1
- Phenylpropanoid biosynthesis: 1, 2
- Phosphonate and phosphinate metabolism: 1, 1
- Ethylbenzene degradation: 1, 2
- Butirosin and neomycin biosynthesis: 1, 1
- Retinol metabolism: 1, 3
- Kdo transfer to lipid IVA III (Chlamydia): 1, 4
- molybdenum cofactor biosynthesis: 1, 3
- Lysine degradation: 1, 2
- acetyl-CoA fermentation to butanoate II: 1, 1
- N-Glycan biosynthesis: 1, 5
- sulfide oxidation III (persulfide dioxygenase): 1, 1
- enterobacterial common antigen biosynthesis: 1, 2
- beta-alanine biosynthesis II: 1, 1
- Glycosphingolipid biosynthesis - ganglio series: 1, 1
- unsaturated, even numbered fatty acid beta-oxidation: 1, 1
- L-leucine degradation I: 1, 0
- L-isoleucine biosynthesis V: 1, 0
- Synthesis and degradation of ketone bodies: 1, 0
- iron reduction and absorption: 1, 0
- L-lysine biosynthesis I: 1, 0
- L-methionine biosynthesis IV (archaea): 1, 0
- assimilatory sulfate reduction II: 1, 0
- nitrogen fixation I (ferredoxin): 1, 0

Biomass reaction Biomass Reaction: 0.4 Protein biosynthesis + 0.15 RNA transcription + 0.05 DNA replication + 0.05 Lipid + 0.2 Cofactor Pool + 20 H2O + 20 ATP => Biomass + 20 ADP + 20 Phosphate